# Carbon fixation in photosynthetic organisms - Thauera chlorobenzoica
KEGG pathway tcl00710
Organism: Thauera chlorobenzoica (Prokaryotes > Bacteria > Betaproteobacteria > Thauera)
Genes are placed on KEGG's reference pathway by orthology. The organism may not use every step.
Class: Metabolism > Energy metabolism

[CAM (Crassulacean acid metabolism), dark (module M00168, complete in this genome)]
1) Phosphoenolpyruvate + CO2 => Oxaloacetate. Orthophosphate + Oxaloacetate <=> H2O + Phosphoenolpyruvate + CO2 (R00345, EC 4.1.1.31). Catalysed by phosphoenolpyruvate carboxylase: Tchl_1828.
2) Oxaloacetate => (S)-Malate. (S)-Malate + NAD+ <=> Oxaloacetate + NADH + H+ (R00342, EC 1.1.1.37). Catalysed by malate dehydrogenase: Tchl_2315.

[Reductive pentose phosphate cycle (Calvin cycle) (module M00165, partly present)]
1) CO2 + D-Ribulose 1,5-bisphosphate => 3-Phospho-D-glycerate. Reaction R00024. No gene is listed for this step.
2) 3-Phospho-D-glycerate => 3-Phospho-D-glyceroyl phosphate. ATP + 3-Phospho-D-glycerate <=> ADP + 3-Phospho-D-glyceroyl phosphate (R01512, EC 2.7.2.3). Catalysed by phosphoglycerate kinase: Tchl_3346.
3) 3-Phospho-D-glyceroyl phosphate => D-Glyceraldehyde 3-phosphate. D-Glyceraldehyde 3-phosphate + Orthophosphate + NAD+ <=> 3-Phospho-D-glyceroyl phosphate + NADH + H+ (R01061, EC 1.2.1.12). Catalysed by glyceraldehyde 3-phosphate dehydrogenase (phosphorylating): Tchl_3345.
4) D-Glyceraldehyde 3-phosphate <=> Glycerone phosphate (R01015, EC 5.3.1.1). Catalysed by triosephosphate isomerase (TIM): Tchl_2934.
5) D-Glyceraldehyde 3-phosphate + Glycerone phosphate => D-Fructose 1,6-bisphosphate. D-Fructose 1,6-bisphosphate <=> Glycerone phosphate + D-Glyceraldehyde 3-phosphate (R01068, EC 4.1.2.13). Catalysed by fructose-bisphosphate aldolase, class II: Tchl_3348.
6) D-Fructose 1,6-bisphosphate => D-Fructose 6-phosphate. D-Fructose 1,6-bisphosphate + H2O <=> D-Fructose 6-phosphate + Orthophosphate (R00762, EC 3.1.3.11). Catalysed by fructose-1,6-bisphosphatase I: Tchl_0999.
7) D-Fructose 6-phosphate + D-Glyceraldehyde 3-phosphate <=> D-Erythrose 4-phosphate + D-Xylulose 5-phosphate (R01067, EC 2.2.1.1). Catalysed by transketolase: Tchl_3344.
8) D-Erythrose 4-phosphate + Glycerone phosphate => Sedoheptulose 1,7-bisphosphate. Sedoheptulose 1,7-bisphosphate <=> Glycerone phosphate + D-Erythrose 4-phosphate (R01829, EC 4.1.2.13). Catalysed by fructose-bisphosphate aldolase, class II: Tchl_3348.
9) From the product of step 7: D-Erythrose 4-phosphate + D-Fructose 6-phosphate => Sedoheptulose 7-phosphate + D-Glyceraldehyde 3-phosphate. Sedoheptulose 7-phosphate + D-Glyceraldehyde 3-phosphate <=> D-Erythrose 4-phosphate + D-Fructose 6-phosphate (R08575, EC 2.2.1.2). Catalysed by transaldolase: Tchl_3159.
10) From the product of step 8: Sedoheptulose 1,7-bisphosphate => Sedoheptulose 7-phosphate. Reaction R01845. No gene is listed for this step.
11) Sedoheptulose 7-phosphate + D-Glyceraldehyde 3-phosphate <=> D-Ribose 5-phosphate + D-Xylulose 5-phosphate (R01641, EC 2.2.1.1). Catalysed by transketolase: Tchl_3344.
12) D-Ribose 5-phosphate <=> D-Ribulose 5-phosphate (R01056, EC 5.3.1.6). Catalysed by ribose 5-phosphate isomerase A: Tchl_3331.
13) From the product of step 11: D-Xylulose 5-phosphate => D-Ribulose 5-phosphate. D-Ribulose 5-phosphate <=> D-Xylulose 5-phosphate (R01529, EC 5.1.3.1). Catalysed by ribulose-phosphate 3-epimerase: Tchl_0653.
14) D-Ribulose 5-phosphate => D-Ribulose 1,5-bisphosphate. ATP + D-Ribulose 5-phosphate <=> ADP + D-Ribulose 1,5-bisphosphate (R01523, EC 2.7.1.19). Catalysed by phosphoribulokinase: Tchl_3338.

[Further reactions]
* (S)-Malate <=> Pyruvate + CO2. (S)-Malate + NADP+ <=> Pyruvate + CO2 + NADPH + H+ (R00216, EC 1.1.1.40). Catalysed by malate dehydrogenase (oxaloacetate-decarboxylating)(NADP+): Tchl_2018, Tchl_0793.

[Modules complete in this genome]
* CAM (Crassulacean acid metabolism), dark (M00168)
